One subsystem of AGORA2 Streptococcus infantarius subsp infantarius CJ18, a genome-scale metabolic model of Streptococcus infantarius subsp infantarius CJ18, version 2.01: 5 reactions and 9 genes.

1. acetolactate decarboxylase, EC 4.1.1.5
   (S)-2-Acetolactate + H+ => (R)-Acetoin + CO2  (cytosol)
   Genes: SINF_RS03610 or budA
   MetaNetX MNXR79588

2. acetoin dehydrogenase complex, EC 2.3.1.190
   (R)-Acetoin + CoA + NAD+ <=> Acetaldehyde + Acetyl-CoA + H+ + NADH  (cytosol)
   Genes: SINF_RS04605 and SINF_RS04600 and SINF_RS04610 and SINF_RS04615
   MetaNetX MNXR9077

3. R R butanediol dehydrogenase, EC 1.1.1.4
   R R 2 3 Butanediol + NAD+ <=> (R)-Acetoin + H+ + NADH  (cytosol)
   Genes: SINF_RS02310
   MetaNetX MNXR79587

4. acyl-CoA dehydrogenase (butanoyl-CoA), EC 1.3.8.1
   crotonoyl-CoA(4-) + H+ + NADH <=> Butanoyl-CoA + NAD+  (cytosol)
   Genes: SINF_RS05010
   MetaNetX MNXR410

5. succinate-semialdehyde dehydrogenase (NAD), reversible, EC 1.2.1.16, 1.2.1.24
   H2O + NAD+ + Succinic semialdehyde <=> 2 H+ + NADH + Succinate  (cytosol)
   Genes: SINF_RS03800
   MetaNetX MNXR4909

Genes: SINF_RS03610, budA, SINF_RS05010, SINF_RS04605, SINF_RS04600, SINF_RS04610, SINF_RS04615, SINF_RS02310, SINF_RS03800

Subsystem: Butanoate metabolism